Methylglyoxal degradation in Taeniopygia guttata

Class: Secondary metabolite metabolism. Proteins placed by automatic annotation (unreviewed entries).

Sub-pathway: (R)-lactate from methylglyoxal
Step 1 of 2: lactoylglutathione lyase (EC 4.4.1.5). Genes: B5FYL6, GLO1 (H0ZBT5)
  (R)-S-lactoylglutathione = methylglyoxal + glutathione [RHEA:19069]
